MapMan bin: Protein modification > lipidation > Cys-linked prenylation > type-I protein prenyltransferase complex
Species: Cyanidioschyzon merolae
Database: MapMan bin assignment (Mercator4 X4, Ensembl Plants 39)
Identifier: 18.7.2.1
Parent bin: Protein modification > lipidation > Cys-linked prenylation
Child terms with annotated genes: Protein modification > lipidation > Cys-linked prenylation > type-I protein prenyltransferase complex > subunit beta (1)

Protein modification > lipidation > Cys-linked prenylation > type-I protein prenyltransferase complex > subunit beta (1):
CYME_CMS122C
